Pentose phosphate pathway - Streptomyces griseoviridis
KEGG pathway sgd00030
Organism: Streptomyces griseoviridis (Prokaryotes > Bacteria > Actinomycetota > Streptomyces)
Genes are placed on KEGG's reference pathway by orthology. The organism may not use every step.
Class: Metabolism > Carbohydrate metabolism

Pentose phosphate pathway (Pentose phosphate cycle) (module M00004, complete in this genome):
1) beta-D-Glucose 6-phosphate => D-Glucono-1,5-lactone 6-phosphate. beta-D-Glucose 6-phosphate + NADP+ <=> D-Glucono-1,5-lactone 6-phosphate + NADPH + H+ (R02736, EC 1.1.1.363, 1.1.1.49). Catalysed by glucose-6-phosphate 1-dehydrogenase: ELQ87_05880, ELQ87_29825. Alternatively: beta-D-Glucose 6-phosphate + NAD+ <=> D-Glucono-1,5-lactone 6-phosphate + NADH + H+ (R10907, EC 1.1.1.363). Catalysed by glucose-6-phosphate 1-dehydrogenase: ELQ87_05880, ELQ87_29825.
2) D-Glucono-1,5-lactone 6-phosphate => 6-Phospho-D-gluconate. D-Glucono-1,5-lactone 6-phosphate + H2O <=> 6-Phospho-D-gluconate (R02035, EC 3.1.1.31). Catalysed by 6-phosphogluconolactonase: pgl (ELQ87_29815); 6-phosphogluconolactonase: ELQ87_03180.
3) 6-Phospho-D-gluconate => D-Ribulose 5-phosphate. 6-Phospho-D-gluconate + NADP+ <=> D-Ribulose 5-phosphate + CO2 + NADPH + H+ (R01528, EC 1.1.1.44). Catalysed by 6-phosphogluconate dehydrogenase: gndA (ELQ87_04460), gnd (ELQ87_05895), gnd (ELQ87_19250). Alternatively: 6-Phospho-D-gluconate + NAD+ <=> D-Ribulose 5-phosphate + CO2 + NADH + H+ (R10221, EC 1.1.1.343). Catalysed by 6-phosphogluconate dehydrogenase: gndA, gnd.
4) D-Ribulose 5-phosphate <=> D-Xylulose 5-phosphate (R01529, EC 5.1.3.1). Catalysed by ribulose-phosphate 3-epimerase: rpe (ELQ87_32460).
5) From the product of step 3: D-Ribulose 5-phosphate <=> D-Ribose 5-phosphate. D-Ribose 5-phosphate <=> D-Ribulose 5-phosphate (R01056, EC 5.3.1.6). Catalysed by ribose 5-phosphate isomerase B: ELQ87_26200, ELQ87_35820.
6) D-Ribose 5-phosphate + D-Xylulose 5-phosphate <=> Sedoheptulose 7-phosphate + D-Glyceraldehyde 3-phosphate. Sedoheptulose 7-phosphate + D-Glyceraldehyde 3-phosphate <=> D-Ribose 5-phosphate + D-Xylulose 5-phosphate (R01641, EC 2.2.1.1). Catalysed by transketolase: ELQ87_00350, ELQ87_01135, ELQ87_29835.
7) Sedoheptulose 7-phosphate + D-Glyceraldehyde 3-phosphate <=> D-Erythrose 4-phosphate + D-Fructose 6-phosphate (R08575, EC 2.2.1.2). Catalysed by transaldolase: tal (ELQ87_29830).
8) D-Erythrose 4-phosphate + D-Xylulose 5-phosphate <=> D-Fructose 6-phosphate + D-Glyceraldehyde 3-phosphate. D-Fructose 6-phosphate + D-Glyceraldehyde 3-phosphate <=> D-Erythrose 4-phosphate + D-Xylulose 5-phosphate (R01067, EC 2.2.1.1). Catalysed by transketolase: ELQ87_00350, ELQ87_01135, ELQ87_29835.
9) D-Fructose 6-phosphate <=> alpha-D-Glucose 6-phosphate. alpha-D-Glucose 6-phosphate <=> D-Fructose 6-phosphate (R13199, EC 5.3.1.9). Catalysed by glucose-6-phosphate isomerase: ELQ87_05890, ELQ87_29810.
10) alpha-D-Glucose 6-phosphate <=> beta-D-Glucose 6-phosphate (R02739, EC 5.3.1.9). Catalysed by glucose-6-phosphate isomerase: ELQ87_05890, ELQ87_29810.

Formaldehyde assimilation, ribulose monophosphate pathway (module M00345, partly present):
1) D-Ribulose 5-phosphate + Formaldehyde <=> D-arabino-Hex-3-ulose 6-phosphate. Reaction R05338. No gene is listed for this step.
2) D-arabino-Hex-3-ulose 6-phosphate <=> D-Fructose 6-phosphate. Reaction R05339. No gene is listed for this step.
3) D-Fructose 6-phosphate => D-Fructose 1,6-bisphosphate. ATP + D-Fructose 6-phosphate <=> ADP + D-Fructose 1,6-bisphosphate (R00756, EC 2.7.1.11). Catalysed by ATP-dependent phosphofructokinase / diphosphate-dependent phosphofructokinase: ELQ87_12530, ELQ87_28720, ELQ87_33700.
4) D-Fructose 1,6-bisphosphate <=> D-Glyceraldehyde 3-phosphate. D-Fructose 1,6-bisphosphate <=> Glycerone phosphate + D-Glyceraldehyde 3-phosphate (R01068, EC 4.1.2.13). Catalysed by fructose-bisphosphate aldolase, class II: ELQ87_18150, ELQ87_35800.

Further reactions:
  2-Dehydro-3-deoxy-6-phospho-D-gluconate <=> D-Glyceraldehyde 3-phosphate + Pyruvate (R05605, EC 4.1.2.14). Catalysed by 2-dehydro-3-deoxyphosphogluconate aldolase / (4S)-4-hydroxy-2-oxoglutarate aldolase: eda (ELQ87_27850).
  D-Ribose 5-phosphate <=> 5-Phospho-alpha-D-ribose 1-diphosphate. ATP + D-Ribose 5-phosphate <=> AMP + 5-Phospho-alpha-D-ribose 1-diphosphate (R01049, EC 2.7.6.1). Catalysed by ribose-phosphate pyrophosphokinase: ELQ87_03095, ELQ87_22865.
  2-Dehydro-3-deoxy-D-gluconate => 2-Dehydro-3-deoxy-6-phospho-D-gluconate. ATP + 2-Dehydro-3-deoxy-D-gluconate <=> ADP + 2-Dehydro-3-deoxy-6-phospho-D-gluconate (R01541, EC 2.7.1.45). Catalysed by 2-dehydro-3-deoxygluconokinase: ELQ87_14330.
  D-Xylulose 5-phosphate => D-Glyceraldehyde 3-phosphate. D-Xylulose 5-phosphate + Orthophosphate <=> Acetyl phosphate + D-Glyceraldehyde 3-phosphate + H2O (R01621, EC 4.1.2.9). Catalysed by xylulose-5-phosphate/fructose-6-phosphate phosphoketolase: ELQ87_06995.
  D-Fructose 6-phosphate <=> D-Fructose 1,6-bisphosphate. Diphosphate + D-Fructose 6-phosphate <=> Orthophosphate + D-Fructose 1,6-bisphosphate (R00764, EC 2.7.1.90). Catalysed by ATP-dependent phosphofructokinase / diphosphate-dependent phosphofructokinase: ELQ87_12530, ELQ87_28720, ELQ87_33700.
  D-Fructose 1,6-bisphosphate => D-Fructose 6-phosphate. D-Fructose 1,6-bisphosphate + H2O <=> D-Fructose 6-phosphate + Orthophosphate (R00762, EC 3.1.3.11). Catalysed by fructose-1,6-bisphosphatase II: glpX (ELQ87_14095).
  alpha-D-Glucose 6-phosphate <=> beta-D-Fructose 6-phosphate (R02740, EC 5.3.1.9). Catalysed by glucose-6-phosphate isomerase: ELQ87_05890, ELQ87_29810.
  D-Gluconic acid => 6-Phospho-D-gluconate. ATP + D-Gluconic acid <=> ADP + 6-Phospho-D-gluconate (R01737, EC 2.7.1.12). Catalysed by gluconokinase: ELQ87_31250.
  D-Ribose <=> D-Ribose 5-phosphate. ATP + D-Ribose <=> ADP + D-Ribose 5-phosphate (R01051, EC 2.7.1.15). Catalysed by ribokinase: ELQ87_24920, ELQ87_38690.
  alpha-D-Ribose 1-phosphate <=> D-Ribose 5-phosphate (R01057, EC 5.4.2.2). Catalysed by phosphoglucomutase: ELQ87_02150.
  2-Deoxy-D-ribose 5-phosphate <=> D-Glyceraldehyde 3-phosphate. 2-Deoxy-D-ribose 5-phosphate <=> D-Glyceraldehyde 3-phosphate + Acetaldehyde (R01066, EC 4.1.2.4). Catalysed by deoxyribose-phosphate aldolase: deoC (ELQ87_14740), deoC (ELQ87_38665).
  Deoxyribose <=> 2-Deoxy-D-ribose 5-phosphate. 2-Deoxy-D-ribose 5-phosphate + ADP <=> Deoxyribose + ATP (R02750, EC 2.7.1.15). Catalysed by ribokinase: ELQ87_24920, ELQ87_38690.

Modules complete in this genome:
  Pentose phosphate pathway (Pentose phosphate cycle) (M00004)
  PRPP biosynthesis, ribose-5P => PRPP (M00005)
  Pentose phosphate pathway, oxidative phase, glucose-6P => ribulose-5P (M00006)
  Pentose phosphate pathway, non-oxidative phase, fructose-6P => ribose-5P (M00007)
